FAD biosynthesis in Paraburkholderia atlantica

Class: Cofactor biosynthesis. Proteins placed by automatic annotation (unreviewed entries).

Sub-pathway: FAD from FMN
Step 1 of 1: FAD synthase (EC 2.7.7.2); riboflavin kinase (EC 2.7.1.26). Genes: HDG40_005846 (A0A6I1QDN3)
  FMN + ATP + H(+) = FAD + diphosphate [RHEA:17237]
  riboflavin + ATP = FMN + ADP + H(+) [RHEA:14357]
